Inositol phosphate metabolism - Staphylococcus agnetis
KEGG pathway sagq00562
Organism: Staphylococcus agnetis (Prokaryotes > Bacteria > Bacilli > Staphylococcus)
Genes are placed on KEGG's reference pathway by orthology. The organism may not use every step.
Class: Metabolism > Carbohydrate metabolism

Reactions
  1D-myo-Inositol 3-phosphate => myo-Inositol. 1D-myo-Inositol 3-phosphate + H2O <=> myo-Inositol + Orthophosphate (R01187, EC 3.1.3.25). Catalysed by myo-inositol-1(or 4)-monophosphatase: EP23_01640, EP23_07250.
  1-Phosphatidyl-D-myo-inositol => Inositol 1-phosphate. 1-Phosphatidyl-D-myo-inositol + H2O <=> Inositol 1-phosphate + 1,2-Diacyl-sn-glycerol (R03332, EC 3.1.4.3). Catalysed by phospholipase C: sph (EP23_08555).
  Inositol 1-phosphate => myo-Inositol. Inositol 1-phosphate + H2O <=> myo-Inositol + Orthophosphate (R01185, EC 3.1.3.25). Catalysed by myo-inositol-1(or 4)-monophosphatase: EP23_01640, EP23_07250.
  myo-Inositol <=> 2,4,6/3,5-Pentahydroxycyclohexanone. myo-Inositol + NAD+ <=> 2,4,6/3,5-Pentahydroxycyclohexanone + NADH + H+ (R01183, EC 1.1.1.18). Catalysed by myo-inositol 2-dehydrogenase / D-chiro-inositol 1-dehydrogenase: iolG (EP23_08665), EP23_08680.
  2,4,6/3,5-Pentahydroxycyclohexanone <=> 3D-3,5/4-Trihydroxycyclohexane-1,2-dione. 2,4,6/3,5-Pentahydroxycyclohexanone <=> 3D-3,5/4-Trihydroxycyclohexane-1,2-dione + H2O (R02782, EC 4.2.1.44). Catalysed by inosose dehydratase: iolE (EP23_08675).
  3D-3,5/4-Trihydroxycyclohexane-1,2-dione => 5-Deoxy-D-glucuronate. 3D-3,5/4-Trihydroxycyclohexane-1,2-dione + H2O <=> 5-Deoxy-D-glucuronate (R08603, EC 3.7.1.22). Catalysed by 3D-(3,5/4)-trihydroxycyclohexane-1,2-dione acylhydrolase (decyclizing): iolD (EP23_08685).
  5-Deoxy-D-glucuronate <=> 2-Deoxy-5-keto-D-gluconic acid (R08503, EC 5.3.1.30). Catalysed by 5-deoxy-glucuronate isomerase: iolB (EP23_08695).
  2-Deoxy-5-keto-D-gluconic acid => 2-Deoxy-5-keto-D-gluconic acid 6-phosphate. 2-Deoxy-5-keto-D-gluconic acid + ATP <=> 2-Deoxy-5-keto-D-gluconic acid 6-phosphate + ADP (R05661, EC 2.7.1.92). Catalysed by 5-dehydro-2-deoxygluconokinase: iolC (EP23_08690).
  3-Oxopropanoate => Acetyl-CoA. 3-Oxopropanoate + CoA + NAD+ <=> Acetyl-CoA + CO2 + NADH + H+ (R00705, EC 1.2.1.18, 1.2.1.27). Catalysed by malonate-semialdehyde dehydrogenase (acetylating) / methylmalonate-semialdehyde dehydrogenase: EP23_08700.
  3-Oxopropanoate => Acetyl-CoA. 3-Oxopropanoate + CoA + NADP+ <=> Acetyl-CoA + CO2 + NADPH + H+ (R00706, EC 1.2.1.18). Catalysed by malonate-semialdehyde dehydrogenase (acetylating) / methylmalonate-semialdehyde dehydrogenase: EP23_08700.
  Glycerone phosphate => D-Glyceraldehyde 3-phosphate. D-Glyceraldehyde 3-phosphate <=> Glycerone phosphate (R01015, EC 5.3.1.1). Catalysed by triosephosphate isomerase (TIM): EP23_00165.
  myo-Inositol 4-phosphate => myo-Inositol. myo-Inositol 4-phosphate + H2O <=> myo-Inositol + Orthophosphate (R01186, EC 3.1.3.25). Catalysed by myo-inositol-1(or 4)-monophosphatase: EP23_01640, EP23_07250.
  1D-chiro-Inositol <=> 1-Keto-D-chiro-inositol. 1D-chiro-Inositol + NAD+ <=> 1-Keto-D-chiro-inositol + NADH + H+ (R09951, EC 1.1.1.369). Catalysed by myo-inositol 2-dehydrogenase / D-chiro-inositol 1-dehydrogenase: iolG, EP23_08680.
